Organism: Panicum virgatum
Source: PlantRegMap (part 10 of 12)

Genes with the motif in their promoter, continued:
Pavir.8NG008800, Pavir.8NG008900, Pavir.8NG009000, Pavir.8NG009300, Pavir.8NG009600, Pavir.8NG009800, Pavir.8NG009900, Pavir.8NG010000, Pavir.8NG010200, Pavir.8NG010300, Pavir.8NG011200, Pavir.8NG011500, Pavir.8NG012600, Pavir.8NG012700, Pavir.8NG014300, Pavir.8NG014700, Pavir.8NG014800, Pavir.8NG014900, Pavir.8NG015100, Pavir.8NG016200, Pavir.8NG016400, Pavir.8NG016600, Pavir.8NG017700, Pavir.8NG017800, Pavir.8NG018800,
Pavir.8NG019100, Pavir.8NG019200, Pavir.8NG019700, Pavir.8NG019900, Pavir.8NG020100, Pavir.8NG021200, Pavir.8NG021300, Pavir.8NG021400, Pavir.8NG021500, Pavir.8NG022200, Pavir.8NG022500, Pavir.8NG023300, Pavir.8NG023500, Pavir.8NG025700, Pavir.8NG025800, Pavir.8NG026700, Pavir.8NG027600, Pavir.8NG027800, Pavir.8NG029600, Pavir.8NG030000, Pavir.8NG030300, Pavir.8NG032200, Pavir.8NG032800, Pavir.8NG033000, Pavir.8NG033800,
Pavir.8NG034100, Pavir.8NG034400, Pavir.8NG034700, Pavir.8NG036900, Pavir.8NG037000, Pavir.8NG037500, Pavir.8NG038400, Pavir.8NG039400, Pavir.8NG040400, Pavir.8NG040900, Pavir.8NG041000, Pavir.8NG042700, Pavir.8NG043400, Pavir.8NG043500, Pavir.8NG043700, Pavir.8NG044300, Pavir.8NG044400, Pavir.8NG044500, Pavir.8NG044900, Pavir.8NG046100, Pavir.8NG046300, Pavir.8NG047500, Pavir.8NG048400, Pavir.8NG048700, Pavir.8NG048900,
Pavir.8NG049200, Pavir.8NG050300, Pavir.8NG051100, Pavir.8NG052800, Pavir.8NG053100, Pavir.8NG053200, Pavir.8NG054300, Pavir.8NG054800, Pavir.8NG057200, Pavir.8NG058500, Pavir.8NG058600, Pavir.8NG059200, Pavir.8NG059900, Pavir.8NG060400, Pavir.8NG060700, Pavir.8NG061100, Pavir.8NG061200, Pavir.8NG062700, Pavir.8NG063300, Pavir.8NG063500, Pavir.8NG064300, Pavir.8NG064400, Pavir.8NG065900, Pavir.8NG066900, Pavir.8NG067600,
Pavir.8NG067800, Pavir.8NG068200, Pavir.8NG069900, Pavir.8NG070800, Pavir.8NG070900, Pavir.8NG072000, Pavir.8NG072700, Pavir.8NG072800, Pavir.8NG073300, Pavir.8NG073400, Pavir.8NG073800, Pavir.8NG073900, Pavir.8NG074200, Pavir.8NG075600, Pavir.8NG075700, Pavir.8NG075900, Pavir.8NG076200, Pavir.8NG077400, Pavir.8NG078400, Pavir.8NG079800, Pavir.8NG080700, Pavir.8NG080800, Pavir.8NG080900, Pavir.8NG081000, Pavir.8NG082200,
Pavir.8NG083100, Pavir.8NG083300, Pavir.8NG083600, Pavir.8NG083800, Pavir.8NG085600, Pavir.8NG087500, Pavir.8NG090400, Pavir.8NG090600, Pavir.8NG091000, Pavir.8NG091600, Pavir.8NG091800, Pavir.8NG092400, Pavir.8NG092600, Pavir.8NG092700, Pavir.8NG093000, Pavir.8NG093100, Pavir.8NG093200, Pavir.8NG093400, Pavir.8NG093900, Pavir.8NG095900, Pavir.8NG096200, Pavir.8NG096600, Pavir.8NG096700, Pavir.8NG098000, Pavir.8NG098500,
Pavir.8NG099300, Pavir.8NG099600, Pavir.8NG099700, Pavir.8NG100200, Pavir.8NG100500, Pavir.8NG101100, Pavir.8NG101300, Pavir.8NG102800, Pavir.8NG103000, Pavir.8NG104100, Pavir.8NG104200, Pavir.8NG104700, Pavir.8NG105100, Pavir.8NG105900, Pavir.8NG106600, Pavir.8NG107800, Pavir.8NG108600, Pavir.8NG109000, Pavir.8NG109700, Pavir.8NG109800, Pavir.8NG112100, Pavir.8NG112600, Pavir.8NG112700, Pavir.8NG113300, Pavir.8NG113400,
Pavir.8NG114200, Pavir.8NG115200, Pavir.8NG115600, Pavir.8NG115700, Pavir.8NG115800, Pavir.8NG116400, Pavir.8NG116800, Pavir.8NG116900, Pavir.8NG117500, Pavir.8NG118200, Pavir.8NG118300, Pavir.8NG118600, Pavir.8NG120300, Pavir.8NG123400, Pavir.8NG125000, Pavir.8NG125200, Pavir.8NG125900, Pavir.8NG126200, Pavir.8NG127500, Pavir.8NG127800, Pavir.8NG128500, Pavir.8NG129100, Pavir.8NG129400, Pavir.8NG129500, Pavir.8NG129700,
Pavir.8NG130400, Pavir.8NG132900, Pavir.8NG133200, Pavir.8NG135900, Pavir.8NG136000, Pavir.8NG136200, Pavir.8NG137200, Pavir.8NG139400, Pavir.8NG139700, Pavir.8NG140100, Pavir.8NG140900, Pavir.8NG141900, Pavir.8NG142600, Pavir.8NG143400, Pavir.8NG143500, Pavir.8NG143600, Pavir.8NG144800, Pavir.8NG147100, Pavir.8NG147500, Pavir.8NG148200, Pavir.8NG149200, Pavir.8NG149400, Pavir.8NG149700, Pavir.8NG150000, Pavir.8NG150800,
Pavir.8NG152000, Pavir.8NG152300, Pavir.8NG152400, Pavir.8NG152800, Pavir.8NG153000, Pavir.8NG153700, Pavir.8NG155900, Pavir.8NG157000, Pavir.8NG157400, Pavir.8NG158500, Pavir.8NG160400, Pavir.8NG160500, Pavir.8NG160600, Pavir.8NG161700, Pavir.8NG162700, Pavir.8NG164500, Pavir.8NG164900, Pavir.8NG165200, Pavir.8NG165600, Pavir.8NG166700, Pavir.8NG167100, Pavir.8NG167200, Pavir.8NG168500, Pavir.8NG168600, Pavir.8NG169400,
Pavir.8NG171400, Pavir.8NG172100, Pavir.8NG173400, Pavir.8NG174400, Pavir.8NG175100, Pavir.8NG175300, Pavir.8NG176100, Pavir.8NG178800, Pavir.8NG178900, Pavir.8NG179000, Pavir.8NG180500, Pavir.8NG181900, Pavir.8NG182100, Pavir.8NG182300, Pavir.8NG183100, Pavir.8NG184200, Pavir.8NG184900, Pavir.8NG187100, Pavir.8NG187700, Pavir.8NG187800, Pavir.8NG189600, Pavir.8NG191200, Pavir.8NG191400, Pavir.8NG191500, Pavir.8NG191700,
Pavir.8NG192300, Pavir.8NG192800, Pavir.8NG194500, Pavir.8NG195100, Pavir.8NG196000, Pavir.8NG196500, Pavir.8NG197800, Pavir.8NG197900, Pavir.8NG198900, Pavir.8NG200700, Pavir.8NG201100, Pavir.8NG203000, Pavir.8NG203300, Pavir.8NG203800, Pavir.8NG203900, Pavir.8NG204300, Pavir.8NG205800, Pavir.8NG206000, Pavir.8NG207500, Pavir.8NG207800, Pavir.8NG208300, Pavir.8NG208500, Pavir.8NG209300, Pavir.8NG209500, Pavir.8NG209600,
Pavir.8NG209800, Pavir.8NG209900, Pavir.8NG211500, Pavir.8NG212300, Pavir.8NG212600, Pavir.8NG212800, Pavir.8NG213600, Pavir.8NG214200, Pavir.8NG214300, Pavir.8NG214400, Pavir.8NG215500, Pavir.8NG215600, Pavir.8NG216400, Pavir.8NG216700, Pavir.8NG216900, Pavir.8NG217000, Pavir.8NG217600, Pavir.8NG218100, Pavir.8NG218900, Pavir.8NG221300, Pavir.8NG221400, Pavir.8NG223300, Pavir.8NG223700, Pavir.8NG224300, Pavir.8NG224900,
Pavir.8NG225900, Pavir.8NG226400, Pavir.8NG227700, Pavir.8NG228100, Pavir.8NG228300, Pavir.8NG228600, Pavir.8NG230100, Pavir.8NG230300, Pavir.8NG230600, Pavir.8NG231100, Pavir.8NG232500, Pavir.8NG233000, Pavir.8NG234500, Pavir.8NG234800, Pavir.8NG234900, Pavir.8NG235100, Pavir.8NG236200, Pavir.8NG236600, Pavir.8NG237200, Pavir.8NG237300, Pavir.8NG237600, Pavir.8NG237800, Pavir.8NG238000, Pavir.8NG240200, Pavir.8NG240300,
Pavir.8NG241200, Pavir.8NG242800, Pavir.8NG243800, Pavir.8NG245500, Pavir.8NG247400, Pavir.8NG247700, Pavir.8NG248300, Pavir.8NG248500, Pavir.8NG249400, Pavir.8NG249600, Pavir.8NG250100, Pavir.8NG250200, Pavir.8NG250400, Pavir.8NG251500, Pavir.8NG251700, Pavir.8NG251800, Pavir.8NG253400, Pavir.8NG254200, Pavir.8NG254300, Pavir.8NG254800, Pavir.8NG256500, Pavir.8NG257700, Pavir.8NG257900, Pavir.8NG259700, Pavir.8NG259900,
Pavir.8NG260600, Pavir.8NG263600, Pavir.8NG264000, Pavir.8NG264100, Pavir.8NG264300, Pavir.8NG264400, Pavir.8NG264700, Pavir.8NG265500, Pavir.8NG265600, Pavir.8NG265800, Pavir.8NG266400, Pavir.8NG266700, Pavir.8NG267300, Pavir.8NG267700, Pavir.8NG268300, Pavir.8NG269100, Pavir.8NG270000, Pavir.8NG270100, Pavir.8NG271200, Pavir.8NG271300, Pavir.8NG271400, Pavir.8NG271600, Pavir.8NG271700, Pavir.8NG271800, Pavir.8NG272200,
Pavir.8NG272500, Pavir.8NG272600, Pavir.8NG273500, Pavir.8NG273600, Pavir.8NG273800, Pavir.8NG274400, Pavir.8NG274900, Pavir.8NG275100, Pavir.8NG275900, Pavir.8NG276100, Pavir.8NG277000, Pavir.8NG277400, Pavir.8NG277800, Pavir.8NG279300, Pavir.8NG279400, Pavir.8NG279500, Pavir.8NG279700, Pavir.8NG280100, Pavir.8NG281700, Pavir.8NG281800, Pavir.8NG281900, Pavir.8NG283200, Pavir.8NG283900, Pavir.8NG285100, Pavir.8NG285400,
Pavir.8NG285600, Pavir.8NG285800, Pavir.8NG286900, Pavir.8NG288600, Pavir.8NG289700, Pavir.8NG292300, Pavir.8NG293200, Pavir.8NG294900, Pavir.8NG297500, Pavir.8NG297600, Pavir.8NG298000, Pavir.8NG300500, Pavir.8NG303600, Pavir.8NG304700, Pavir.8NG304800, Pavir.8NG307000, Pavir.8NG307100, Pavir.8NG307300, Pavir.8NG307800, Pavir.8NG308100, Pavir.8NG308200, Pavir.8NG308700, Pavir.8NG309000, Pavir.8NG309100, Pavir.8NG309200,
Pavir.8NG310000, Pavir.8NG310900, Pavir.8NG311200, Pavir.8NG311400, Pavir.8NG313200, Pavir.8NG313400, Pavir.8NG313900, Pavir.8NG315400, Pavir.8NG315700, Pavir.8NG317600, Pavir.8NG318000, Pavir.8NG319200, Pavir.8NG319700, Pavir.8NG320200, Pavir.8NG321900, Pavir.8NG322600, Pavir.8NG323700, Pavir.8NG324200, Pavir.8NG324500, Pavir.8NG325700, Pavir.8NG326600, Pavir.8NG326700, Pavir.8NG326900, Pavir.8NG327000, Pavir.8NG330300,
Pavir.8NG331100, Pavir.8NG331200, Pavir.8NG331900, Pavir.8NG332100, Pavir.8NG332500, Pavir.8NG333400, Pavir.8NG333500, Pavir.8NG333700, Pavir.8NG336000, Pavir.8NG336800, Pavir.8NG337300, Pavir.8NG337600, Pavir.8NG337900, Pavir.8NG338000, Pavir.8NG339000, Pavir.8NG339100, Pavir.8NG339200, Pavir.8NG339300, Pavir.8NG339400, Pavir.8NG339600, Pavir.8NG339700, Pavir.8NG339900, Pavir.8NG340800, Pavir.8NG341000, Pavir.8NG341100,
Pavir.8NG341400, Pavir.8NG342000, Pavir.8NG342100, Pavir.8NG342400, Pavir.8NG342600, Pavir.8NG343300, Pavir.8NG343600, Pavir.8NG346600, Pavir.8NG348800, Pavir.8NG348900, Pavir.8NG349400, Pavir.8NG354000, Pavir.8NG354600, Pavir.8NG355100, Pavir.8NG355800, Pavir.9KG000600, Pavir.9KG000800, Pavir.9KG001200, Pavir.9KG001500, Pavir.9KG001800, Pavir.9KG002400, Pavir.9KG002700, Pavir.9KG003000, Pavir.9KG004800, Pavir.9KG005100,
Pavir.9KG005200, Pavir.9KG006200, Pavir.9KG006300, Pavir.9KG006700, Pavir.9KG007700, Pavir.9KG008300, Pavir.9KG008700, Pavir.9KG008800, Pavir.9KG009400, Pavir.9KG009500, Pavir.9KG010400, Pavir.9KG010500, Pavir.9KG010800, Pavir.9KG011200, Pavir.9KG011300, Pavir.9KG011400, Pavir.9KG011500, Pavir.9KG011800, Pavir.9KG012000, Pavir.9KG012200, Pavir.9KG012300, Pavir.9KG012700, Pavir.9KG013200, Pavir.9KG013300, Pavir.9KG013500,
Pavir.9KG013700, Pavir.9KG013900, Pavir.9KG014400, Pavir.9KG014700, Pavir.9KG015700, Pavir.9KG015900, Pavir.9KG016000, Pavir.9KG016200, Pavir.9KG016300, Pavir.9KG016500, Pavir.9KG016700, Pavir.9KG017300, Pavir.9KG017600, Pavir.9KG018700, Pavir.9KG019000, Pavir.9KG019100, Pavir.9KG019200, Pavir.9KG019600, Pavir.9KG020100, Pavir.9KG020200, Pavir.9KG020300, Pavir.9KG020600, Pavir.9KG020700, Pavir.9KG021700, Pavir.9KG022900,
Pavir.9KG023400, Pavir.9KG023700, Pavir.9KG024600, Pavir.9KG025100, Pavir.9KG025500, Pavir.9KG026000, Pavir.9KG026200, Pavir.9KG026500, Pavir.9KG026700, Pavir.9KG026900, Pavir.9KG028000, Pavir.9KG029000, Pavir.9KG029600, Pavir.9KG029700, Pavir.9KG030000, Pavir.9KG030300, Pavir.9KG030700, Pavir.9KG031500, Pavir.9KG032100, Pavir.9KG034800, Pavir.9KG036000, Pavir.9KG036800, Pavir.9KG038300, Pavir.9KG038400, Pavir.9KG038600,
Pavir.9KG038700, Pavir.9KG039300, Pavir.9KG039500, Pavir.9KG040400, Pavir.9KG040900, Pavir.9KG041200, Pavir.9KG041400, Pavir.9KG041700, Pavir.9KG041800, Pavir.9KG043000, Pavir.9KG043500, Pavir.9KG043700, Pavir.9KG044700, Pavir.9KG047600, Pavir.9KG048100, Pavir.9KG048600, Pavir.9KG048900, Pavir.9KG049100, Pavir.9KG049800, Pavir.9KG050700, Pavir.9KG050800, Pavir.9KG053000, Pavir.9KG053200, Pavir.9KG053400, Pavir.9KG054000,
Pavir.9KG055100, Pavir.9KG055400, Pavir.9KG056400, Pavir.9KG057100, Pavir.9KG057400, Pavir.9KG059600, Pavir.9KG059900, Pavir.9KG061100, Pavir.9KG061200, Pavir.9KG061300, Pavir.9KG062500, Pavir.9KG062800, Pavir.9KG063300, Pavir.9KG063500, Pavir.9KG064400, Pavir.9KG064600, Pavir.9KG065400, Pavir.9KG065600, Pavir.9KG065700, Pavir.9KG066300, Pavir.9KG066400, Pavir.9KG066800, Pavir.9KG066900, Pavir.9KG067100, Pavir.9KG067200,
Pavir.9KG068100, Pavir.9KG068900, Pavir.9KG069400, Pavir.9KG069500, Pavir.9KG071100, Pavir.9KG071400, Pavir.9KG071500, Pavir.9KG071800, Pavir.9KG072200, Pavir.9KG073100, Pavir.9KG073700, Pavir.9KG074200, Pavir.9KG074300, Pavir.9KG074400, Pavir.9KG074700, Pavir.9KG075000, Pavir.9KG075100, Pavir.9KG075800, Pavir.9KG076000, Pavir.9KG077500, Pavir.9KG077900, Pavir.9KG078100, Pavir.9KG078300, Pavir.9KG078900, Pavir.9KG079600,
Pavir.9KG079700, Pavir.9KG080100, Pavir.9KG081400, Pavir.9KG081900, Pavir.9KG082500, Pavir.9KG082900, Pavir.9KG083400, Pavir.9KG083800, Pavir.9KG084100, Pavir.9KG084600, Pavir.9KG085400, Pavir.9KG086500, Pavir.9KG086600, Pavir.9KG086700, Pavir.9KG087100, Pavir.9KG087200, Pavir.9KG087500, Pavir.9KG087900, Pavir.9KG088300, Pavir.9KG088400, Pavir.9KG089000, Pavir.9KG090900, Pavir.9KG091700, Pavir.9KG091900, Pavir.9KG092300,
Pavir.9KG092400, Pavir.9KG093200, Pavir.9KG093400, Pavir.9KG093500, Pavir.9KG093800, Pavir.9KG094100, Pavir.9KG094600, Pavir.9KG095000, Pavir.9KG095100, Pavir.9KG096900, Pavir.9KG097100, Pavir.9KG097300, Pavir.9KG098300, Pavir.9KG098700, Pavir.9KG099100, Pavir.9KG099200, Pavir.9KG099500, Pavir.9KG099600, Pavir.9KG099700, Pavir.9KG099900, Pavir.9KG100800, Pavir.9KG101700, Pavir.9KG101900, Pavir.9KG103100, Pavir.9KG103600,
Pavir.9KG103700, Pavir.9KG104200, Pavir.9KG104800, Pavir.9KG104900, Pavir.9KG108200, Pavir.9KG108300, Pavir.9KG109200, Pavir.9KG109300, Pavir.9KG109400, Pavir.9KG111700, Pavir.9KG112400, Pavir.9KG112500, Pavir.9KG114000, Pavir.9KG114400, Pavir.9KG114600, Pavir.9KG115100, Pavir.9KG115500, Pavir.9KG115800, Pavir.9KG115900, Pavir.9KG116000, Pavir.9KG116400, Pavir.9KG116700, Pavir.9KG118000, Pavir.9KG119100, Pavir.9KG119200,
Pavir.9KG119300, Pavir.9KG119700, Pavir.9KG119900, Pavir.9KG120500, Pavir.9KG121300, Pavir.9KG121800, Pavir.9KG122500, Pavir.9KG123000, Pavir.9KG123900, Pavir.9KG124600, Pavir.9KG124700, Pavir.9KG125300, Pavir.9KG125900, Pavir.9KG126000, Pavir.9KG126900, Pavir.9KG127200, Pavir.9KG127300, Pavir.9KG127400, Pavir.9KG127900, Pavir.9KG128700, Pavir.9KG128900, Pavir.9KG129000, Pavir.9KG129300, Pavir.9KG129900, Pavir.9KG130200,
Pavir.9KG130800, Pavir.9KG131800, Pavir.9KG132000, Pavir.9KG132300, Pavir.9KG132400, Pavir.9KG132900, Pavir.9KG134600, Pavir.9KG134800, Pavir.9KG135200, Pavir.9KG135300, Pavir.9KG135700, Pavir.9KG136400, Pavir.9KG136900, Pavir.9KG137300, Pavir.9KG137400, Pavir.9KG137800, Pavir.9KG138300, Pavir.9KG138600, Pavir.9KG139300, Pavir.9KG139400, Pavir.9KG140100, Pavir.9KG140200, Pavir.9KG140300, Pavir.9KG140700, Pavir.9KG141300,
Pavir.9KG142400, Pavir.9KG142500, Pavir.9KG142700, Pavir.9KG143000, Pavir.9KG144000, Pavir.9KG145100, Pavir.9KG147300, Pavir.9KG147400, Pavir.9KG147800, Pavir.9KG148400, Pavir.9KG148500, Pavir.9KG148900, Pavir.9KG149000, Pavir.9KG149300, Pavir.9KG149800, Pavir.9KG150700, Pavir.9KG151300, Pavir.9KG151400, Pavir.9KG152400, Pavir.9KG154100, Pavir.9KG154900, Pavir.9KG155100, Pavir.9KG155600, Pavir.9KG155700, Pavir.9KG156800,
Pavir.9KG157400, Pavir.9KG157900, Pavir.9KG158000, Pavir.9KG158200, Pavir.9KG158500, Pavir.9KG158900, Pavir.9KG159000, Pavir.9KG159200, Pavir.9KG159300, Pavir.9KG159600, Pavir.9KG161500, Pavir.9KG161800, Pavir.9KG163300, Pavir.9KG163700, Pavir.9KG164000, Pavir.9KG164400, Pavir.9KG166000, Pavir.9KG168900, Pavir.9KG169100, Pavir.9KG169800, Pavir.9KG170700, Pavir.9KG171300, Pavir.9KG171700, Pavir.9KG172000, Pavir.9KG172600,
Pavir.9KG172900, Pavir.9KG173400, Pavir.9KG173700, Pavir.9KG175000, Pavir.9KG176200, Pavir.9KG176300, Pavir.9KG176400, Pavir.9KG177300, Pavir.9KG177500, Pavir.9KG177700, Pavir.9KG178300, Pavir.9KG178500, Pavir.9KG178600, Pavir.9KG179800, Pavir.9KG180600, Pavir.9KG181000, Pavir.9KG181100, Pavir.9KG181200, Pavir.9KG181300, Pavir.9KG181700, Pavir.9KG181800, Pavir.9KG182300, Pavir.9KG182400, Pavir.9KG182700, Pavir.9KG183700,
Pavir.9KG184100, Pavir.9KG184600, Pavir.9KG184800, Pavir.9KG185200, Pavir.9KG185300, Pavir.9KG185400, Pavir.9KG186300, Pavir.9KG187000, Pavir.9KG187500, Pavir.9KG187600, Pavir.9KG188800, Pavir.9KG189100, Pavir.9KG189300, Pavir.9KG189400, Pavir.9KG189800, Pavir.9KG189900, Pavir.9KG190700, Pavir.9KG190900, Pavir.9KG192200, Pavir.9KG192900, Pavir.9KG193000, Pavir.9KG193100, Pavir.9KG193200, Pavir.9KG193400, Pavir.9KG193500,
Pavir.9KG193700, Pavir.9KG194000, Pavir.9KG195000, Pavir.9KG195300, Pavir.9KG195600, Pavir.9KG196300, Pavir.9KG196600, Pavir.9KG196900, Pavir.9KG197200, Pavir.9KG198000, Pavir.9KG198500, Pavir.9KG198600, Pavir.9KG198900, Pavir.9KG199400, Pavir.9KG199800, Pavir.9KG200300, Pavir.9KG200500, Pavir.9KG200600, Pavir.9KG201400, Pavir.9KG202700, Pavir.9KG203000, Pavir.9KG203300, Pavir.9KG203700, Pavir.9KG204500, Pavir.9KG205100,
Pavir.9KG205700, Pavir.9KG205900, Pavir.9KG206200, Pavir.9KG206500, Pavir.9KG207500, Pavir.9KG207700, Pavir.9KG208300, Pavir.9KG209200, Pavir.9KG209400, Pavir.9KG210700, Pavir.9KG211100, Pavir.9KG211300, Pavir.9KG211400, Pavir.9KG212600, Pavir.9KG212900, Pavir.9KG213600, Pavir.9KG213900, Pavir.9KG214300, Pavir.9KG214800, Pavir.9KG215200, Pavir.9KG215900, Pavir.9KG216000, Pavir.9KG216300, Pavir.9KG216800, Pavir.9KG216900,
Pavir.9KG219200, Pavir.9KG220600, Pavir.9KG220700, Pavir.9KG220800, Pavir.9KG222100, Pavir.9KG222200, Pavir.9KG222800, Pavir.9KG223700, Pavir.9KG223900, Pavir.9KG224000, Pavir.9KG225400, Pavir.9KG225900, Pavir.9KG226200, Pavir.9KG227000, Pavir.9KG227400, Pavir.9KG227500, Pavir.9KG227900, Pavir.9KG228400, Pavir.9KG228600, Pavir.9KG229300, Pavir.9KG229400, Pavir.9KG230400, Pavir.9KG230500, Pavir.9KG231100, Pavir.9KG232300,
Pavir.9KG232700, Pavir.9KG233100, Pavir.9KG234000, Pavir.9KG234300, Pavir.9KG234600, Pavir.9KG235400, Pavir.9KG235800, Pavir.9KG236500, Pavir.9KG237300, Pavir.9KG237800, Pavir.9KG239200, Pavir.9KG239400, Pavir.9KG239500, Pavir.9KG239800, Pavir.9KG240200, Pavir.9KG241100, Pavir.9KG242600, Pavir.9KG242700, Pavir.9KG243400, Pavir.9KG243600, Pavir.9KG244300, Pavir.9KG244400, Pavir.9KG244500, Pavir.9KG244600, Pavir.9KG245100,
Pavir.9KG246600, Pavir.9KG246800, Pavir.9KG247700, Pavir.9KG247800, Pavir.9KG248000, Pavir.9KG248800, Pavir.9KG249100, Pavir.9KG249600, Pavir.9KG249800, Pavir.9KG251300, Pavir.9KG251400, Pavir.9KG251500, Pavir.9KG251800, Pavir.9KG252000, Pavir.9KG252500, Pavir.9KG252600, Pavir.9KG252700, Pavir.9KG252800, Pavir.9KG252900, Pavir.9KG253200, Pavir.9KG254000, Pavir.9KG256500, Pavir.9KG260000, Pavir.9KG260400, Pavir.9KG260900,
Pavir.9KG264000, Pavir.9KG264500, Pavir.9KG266100, Pavir.9KG266200, Pavir.9KG266600, Pavir.9KG266800, Pavir.9KG267000, Pavir.9KG267100, Pavir.9KG267500, Pavir.9KG267800, Pavir.9KG267900, Pavir.9KG269200, Pavir.9KG269400, Pavir.9KG270700, Pavir.9KG271700, Pavir.9KG272000, Pavir.9KG272700, Pavir.9KG273700, Pavir.9KG273900, Pavir.9KG274000, Pavir.9KG274400, Pavir.9KG275000, Pavir.9KG275200, Pavir.9KG275500, Pavir.9KG276200,
Pavir.9KG276800, Pavir.9KG276900, Pavir.9KG277000, Pavir.9KG277600, Pavir.9KG278300, Pavir.9KG278400, Pavir.9KG279500, Pavir.9KG279600, Pavir.9KG281200, Pavir.9KG281300, Pavir.9KG281400, Pavir.9KG281500, Pavir.9KG281700, Pavir.9KG281800, Pavir.9KG282300, Pavir.9KG282400, Pavir.9KG284600, Pavir.9KG284900, Pavir.9KG285000, Pavir.9KG285200, Pavir.9KG285500, Pavir.9KG287200, Pavir.9KG287700, Pavir.9KG288800, Pavir.9KG289700,
Pavir.9KG289800, Pavir.9KG290100, Pavir.9KG290600, Pavir.9KG290900, Pavir.9KG291000, Pavir.9KG291100, Pavir.9KG291300, Pavir.9KG292700, Pavir.9KG293300, Pavir.9KG293900, Pavir.9KG296400, Pavir.9KG296800, Pavir.9KG296900, Pavir.9KG298900, Pavir.9KG299000, Pavir.9KG299100, Pavir.9KG299400, Pavir.9KG300100, Pavir.9KG300300, Pavir.9KG300700, Pavir.9KG300800, Pavir.9KG302000, Pavir.9KG302100, Pavir.9KG302500, Pavir.9KG302700,
Pavir.9KG302800, Pavir.9KG303700, Pavir.9KG305100, Pavir.9KG305800, Pavir.9KG306100, Pavir.9KG306200, Pavir.9KG307200, Pavir.9KG307700, Pavir.9KG308200, Pavir.9KG308300, Pavir.9KG308500, Pavir.9KG308600, Pavir.9KG309100, Pavir.9KG310500, Pavir.9KG311300, Pavir.9KG311400, Pavir.9KG312000, Pavir.9KG312400, Pavir.9KG313000, Pavir.9KG313200, Pavir.9KG313600, Pavir.9KG314800, Pavir.9KG314900, Pavir.9KG315100, Pavir.9KG315400,
Pavir.9KG315800, Pavir.9KG315900, Pavir.9KG316100, Pavir.9KG316200, Pavir.9KG316600, Pavir.9KG316700, Pavir.9KG317200, Pavir.9KG317900, Pavir.9KG318000, Pavir.9KG318100, Pavir.9KG318500, Pavir.9KG318600, Pavir.9KG319600, Pavir.9KG320300, Pavir.9KG320700, Pavir.9KG323300, Pavir.9KG323500, Pavir.9KG324000, Pavir.9KG325400, Pavir.9KG327300, Pavir.9KG327400, Pavir.9KG327800, Pavir.9KG330200, Pavir.9KG330300, Pavir.9KG331900,
Pavir.9KG333700, Pavir.9KG333800, Pavir.9KG334400, Pavir.9KG335100, Pavir.9KG335500, Pavir.9KG335600, Pavir.9KG336300, Pavir.9KG337000, Pavir.9KG337100, Pavir.9KG337300, Pavir.9KG338700, Pavir.9KG339700, Pavir.9KG341300, Pavir.9KG341400, Pavir.9KG341700, Pavir.9KG341900, Pavir.9KG342700, Pavir.9KG343000, Pavir.9KG343500, Pavir.9KG344900, Pavir.9KG345000, Pavir.9KG345100, Pavir.9KG345500, Pavir.9KG345900, Pavir.9KG346000,
Pavir.9KG346100, Pavir.9KG346400, Pavir.9KG347900, Pavir.9KG348000, Pavir.9KG348800, Pavir.9KG348900, Pavir.9KG349000, Pavir.9KG349600, Pavir.9KG349700, Pavir.9KG350400, Pavir.9KG350700, Pavir.9KG351300, Pavir.9KG351600, Pavir.9KG352700, Pavir.9KG353100, Pavir.9KG353300, Pavir.9KG353400, Pavir.9KG353900, Pavir.9KG355500, Pavir.9KG356000, Pavir.9KG356100, Pavir.9KG356300, Pavir.9KG356700, Pavir.9KG358300, Pavir.9KG358900,
Pavir.9KG359100, Pavir.9KG359200, Pavir.9KG359300, Pavir.9KG359500, Pavir.9KG359600, Pavir.9KG359700, Pavir.9KG360000, Pavir.9KG360400, Pavir.9KG361200, Pavir.9KG361300, Pavir.9KG362100, Pavir.9KG362500, Pavir.9KG363200, Pavir.9KG363900, Pavir.9KG364500, Pavir.9KG365600, Pavir.9KG365700, Pavir.9KG365900, Pavir.9KG366100, Pavir.9KG366200, Pavir.9KG367100, Pavir.9KG367600, Pavir.9KG367900, Pavir.9KG368000, Pavir.9KG369500,
Pavir.9KG369600, Pavir.9KG369700, Pavir.9KG369800, Pavir.9KG369900, Pavir.9KG371300, Pavir.9KG371400, Pavir.9KG372000, Pavir.9KG372400, Pavir.9KG372900, Pavir.9KG373000, Pavir.9KG373500, Pavir.9KG373700, Pavir.9KG374700, Pavir.9KG375000, Pavir.9KG375200, Pavir.9KG375400, Pavir.9KG375900, Pavir.9KG376500, Pavir.9KG377100, Pavir.9KG377400, Pavir.9KG378200, Pavir.9KG378300, Pavir.9KG378600, Pavir.9KG380900, Pavir.9KG381300,
Pavir.9KG383000, Pavir.9KG383200, Pavir.9KG383400, Pavir.9KG383500, Pavir.9KG383900, Pavir.9KG384300, Pavir.9KG384800, Pavir.9KG385200, Pavir.9KG385500, Pavir.9KG385900, Pavir.9KG386300, Pavir.9KG386500, Pavir.9KG387100, Pavir.9KG387200, Pavir.9KG387700, Pavir.9KG387800, Pavir.9KG388800, Pavir.9KG390200, Pavir.9KG390800, Pavir.9KG391000, Pavir.9KG392000, Pavir.9KG392400, Pavir.9KG392500, Pavir.9KG392600, Pavir.9KG393000,
Pavir.9KG393200, Pavir.9KG393400, Pavir.9KG393500, Pavir.9KG393800, Pavir.9KG394700, Pavir.9KG396800, Pavir.9KG397500, Pavir.9KG397700, Pavir.9KG397800, Pavir.9KG397900, Pavir.9KG398000, Pavir.9KG398200, Pavir.9KG398900, Pavir.9KG399400, Pavir.9KG399700, Pavir.9KG400600, Pavir.9KG400800, Pavir.9KG400900, Pavir.9KG402000, Pavir.9KG402600, Pavir.9KG402800, Pavir.9KG403900, Pavir.9KG405200, Pavir.9KG405700, Pavir.9KG405800,
Pavir.9KG405900, Pavir.9KG406200, Pavir.9KG406500, Pavir.9KG406600, Pavir.9KG406800, Pavir.9KG407000, Pavir.9KG408100, Pavir.9KG408600, Pavir.9KG408800, Pavir.9KG410100, Pavir.9KG410200, Pavir.9KG410600, Pavir.9KG411500, Pavir.9KG411600, Pavir.9KG411800, Pavir.9KG411900, Pavir.9KG412300, Pavir.9KG412700, Pavir.9KG413100, Pavir.9KG413700, Pavir.9KG414100, Pavir.9KG414500, Pavir.9KG414700, Pavir.9KG414800, Pavir.9KG415500,
Pavir.9KG415800, Pavir.9KG415900, Pavir.9KG416300, Pavir.9KG416700, Pavir.9KG416900, Pavir.9KG418000, Pavir.9KG418600, Pavir.9KG419900, Pavir.9KG420000, Pavir.9KG421000, Pavir.9KG421800, Pavir.9KG422300, Pavir.9KG424300, Pavir.9KG425600, Pavir.9KG426200, Pavir.9KG426900, Pavir.9KG427000, Pavir.9KG427200, Pavir.9KG427300, Pavir.9KG427400, Pavir.9KG427500, Pavir.9KG428500, Pavir.9KG429200, Pavir.9KG429400, Pavir.9KG430600,
Pavir.9KG430900, Pavir.9KG431500, Pavir.9KG431900, Pavir.9KG432000, Pavir.9KG432300, Pavir.9KG432400, Pavir.9KG433100, Pavir.9KG433200, Pavir.9KG434600, Pavir.9KG435600, Pavir.9KG436000, Pavir.9KG436800, Pavir.9KG437300, Pavir.9KG437400, Pavir.9KG437700, Pavir.9KG437800, Pavir.9KG438900, Pavir.9KG439000, Pavir.9KG439300, Pavir.9KG439600, Pavir.9KG439900, Pavir.9KG440100, Pavir.9KG440200, Pavir.9KG440400, Pavir.9KG440500,
Pavir.9KG442100, Pavir.9KG442400, Pavir.9KG442500, Pavir.9KG443200, Pavir.9KG443400, Pavir.9KG443700, Pavir.9KG444500, Pavir.9KG445100, Pavir.9KG445200, Pavir.9KG445800, Pavir.9KG446900, Pavir.9KG447000, Pavir.9KG447800, Pavir.9KG448000, Pavir.9KG448600, Pavir.9KG449700, Pavir.9KG449800, Pavir.9KG450000, Pavir.9KG450100, Pavir.9KG450500, Pavir.9KG450700, Pavir.9KG451000, Pavir.9KG451200, Pavir.9KG452000, Pavir.9KG452900,
Pavir.9KG453300, Pavir.9KG453400, Pavir.9KG454200, Pavir.9KG454400, Pavir.9KG455000, Pavir.9KG455100, Pavir.9KG455200, Pavir.9KG455500, Pavir.9KG455600, Pavir.9KG456000, Pavir.9KG456100, Pavir.9KG456200, Pavir.9KG456400, Pavir.9KG456800, Pavir.9KG457400, Pavir.9KG457800, Pavir.9KG458400, Pavir.9KG458700, Pavir.9KG459200, Pavir.9KG459400, Pavir.9KG462500, Pavir.9KG462600, Pavir.9KG462800, Pavir.9KG463000, Pavir.9KG463600,
Pavir.9KG464000, Pavir.9KG464600, Pavir.9KG465200, Pavir.9KG465600, Pavir.9KG465900, Pavir.9KG466000, Pavir.9KG466400, Pavir.9KG466500, Pavir.9KG467400, Pavir.9KG467500, Pavir.9KG468600, Pavir.9KG468700, Pavir.9KG468900, Pavir.9KG469200, Pavir.9KG469300, Pavir.9KG469900, Pavir.9KG470800, Pavir.9KG470900, Pavir.9KG471000, Pavir.9KG472400, Pavir.9KG473300, Pavir.9KG473600, Pavir.9KG474000, Pavir.9KG474100, Pavir.9KG474200,
Pavir.9KG474300, Pavir.9KG474500, Pavir.9KG474700, Pavir.9KG475100, Pavir.9KG475200, Pavir.9KG476600, Pavir.9KG478500, Pavir.9KG478800, Pavir.9KG478900, Pavir.9KG480700, Pavir.9KG480900, Pavir.9KG481700, Pavir.9KG481800, Pavir.9KG481900, Pavir.9KG482400, Pavir.9KG483500, Pavir.9KG484000, Pavir.9KG484100, Pavir.9KG484300, Pavir.9KG485000, Pavir.9KG485600, Pavir.9KG487400, Pavir.9KG488200, Pavir.9KG488600, Pavir.9KG488800,
Pavir.9KG488900, Pavir.9KG489000, Pavir.9KG489700, Pavir.9KG491500, Pavir.9KG492600, Pavir.9KG493200, Pavir.9KG494100, Pavir.9KG494900, Pavir.9KG495700, Pavir.9KG496000, Pavir.9KG496100, Pavir.9KG496900, Pavir.9KG497200, Pavir.9KG497400, Pavir.9KG497600, Pavir.9KG498400, Pavir.9KG498900, Pavir.9KG499100, Pavir.9KG499200, Pavir.9KG499800, Pavir.9KG500300, Pavir.9KG501100, Pavir.9KG502800, Pavir.9KG503000, Pavir.9KG503500,
Pavir.9KG504300, Pavir.9KG505500, Pavir.9KG505800, Pavir.9KG505900, Pavir.9KG506400, Pavir.9KG506600, Pavir.9KG507100, Pavir.9KG507300, Pavir.9KG507900, Pavir.9KG508000, Pavir.9KG508200, Pavir.9KG508500, Pavir.9KG508900, Pavir.9KG509000, Pavir.9KG510700, Pavir.9KG510900, Pavir.9KG511100, Pavir.9KG511800, Pavir.9KG511900, Pavir.9KG513700, Pavir.9KG515000, Pavir.9KG515400, Pavir.9KG516500, Pavir.9KG516600, Pavir.9KG517000

Regulon: Pavir.1KG407200 targets
